Organism: Ornithinimicrobium ciconiae. Proteins placed by automatic annotation (unreviewed entries).

Sub-pathway: CDP-diacylglycerol from sn-glycerol 3-phosphate
Step 3 of 3: phosphatidate cytidylyltransferase (EC 2.7.7.41). Genes: FNH13_12975 (A0A516GCB5)
  a 1,2-diacyl-sn-glycero-3-phosphate + CTP + H(+) = a CDP-1,2-diacyl-sn-glycerol + diphosphate [RHEA:16229]

Pathway: CDP-diacylglycerol biosynthesis (phospholipid metabolism) in Ornithinimicrobium ciconiae.
